Organism: candidate division MSBL1 archaeon SCGC-AAA259I09. Proteins placed by automatic annotation (unreviewed entries).

Sub-pathway: L-isoleucine from 2-oxobutanoate
Step 3 of 4: dihydroxy-acid dehydratase (EC 4.2.1.9). Genes: ilvD (AKJ37_02525, A0A133UU69)
  (2R,3R)-2,3-dihydroxy-3-methylpentanoate = (S)-3-methyl-2-oxopentanoate + H2O [RHEA:27694]
  (2R)-2,3-dihydroxy-3-methylbutanoate = 3-methyl-2-oxobutanoate + H2O [RHEA:24809]

Pathway: L-isoleucine biosynthesis (amino-acid biosynthesis) in candidate division MSBL1 archaeon SCGC-AAA259I09.
